Organism: Saccharopolyspora erythraea NRRL 2338. Proteins placed by automatic annotation (unreviewed entries).

Other members. Genes: SACE_0791 (A4F7V8)

Pathway: protein glycosylation (protein modification) in Saccharopolyspora erythraea NRRL 2338.
